# Glycerolipid metabolism - Apium graveolens (celery)
KEGG pathway agrv00561
Organism: Apium graveolens (celery) (Eukaryotes > Plants > Eudicots > Parsley family)
Derived from the reference map by orthology, which does not show that the pathway is active here.
Only part of this genome's gene assignments is listed here.
Class: Metabolism > Lipid metabolism

## Sulfoquinovosyldiacylglycerol (SQDG) biosynthesis, glucose-1P => SQDG (module M01048, complete in this genome)
1. D-Glucose 1-phosphate => UDP-glucose. UTP + D-Glucose 1-phosphate <=> Diphosphate + UDP-glucose (R00289, EC 2.7.7.9). Catalysed by UTP---glucose-1-phosphate uridylyltransferase: 141724466.
2. UDP-glucose => UDP-6-sulfoquinovose. UDP-glucose + Sulfite <=> UDP-6-sulfoquinovose + H2O (R05775, EC 3.13.1.1). Catalysed by UDP-sulfoquinovose synthase: 141683332.
3. UDP-6-sulfoquinovose + 1,2-Diacyl-sn-glycerol => Sulfoquinovosyldiacylglycerol. UDP-6-sulfoquinovose + 1,2-Diacyl-sn-glycerol <=> Sulfoquinovosyldiacylglycerol + UDP (R06867). Catalysed by sulfoquinovosyltransferase: 141677471.

## Triacylglycerol biosynthesis (module M00089, partly present)
1. sn-Glycerol 3-phosphate => 1-Acyl-sn-glycerol 3-phosphate. Reaction R00851.
2. 1-Acyl-sn-glycerol 3-phosphate => Phosphatidate. Reaction R02241.
3. Phosphatidate => 1,2-Diacyl-sn-glycerol. Phosphatidate + H2O <=> 1,2-Diacyl-sn-glycerol + Orthophosphate (R02239, EC 3.1.3.4). Catalysed by phosphatidate phosphatase LPIN: 141711436; diacylglycerol diphosphate phosphatase / phosphatidate phosphatase: 141724917.
4. 1,2-Diacyl-sn-glycerol => Triacylglycerol. Triacylglycerol + CoA <=> 1,2-Diacyl-sn-glycerol + Acyl-CoA (R02251, EC 2.3.1.20). Catalysed by diacylglycerol O-acyltransferase 2, plant: 141700594; diacylglycerol O-acyltransferase 3, plant: 141678529.

## Further reactions
* 1,2-Diacyl-sn-glycerol => Phosphatidate. ATP + 1,2-Diacyl-sn-glycerol <=> ADP + Phosphatidate (R02240, EC 2.7.1.107). Catalysed by diacylglycerol kinase (ATP): 141689394, 141712887, 141723585.
* 1,2-Diacyl-3-beta-D-galactosyl-sn-glycerol => Digalactosyl-diacylglycerol. 1,2-Diacyl-3-beta-D-galactosyl-sn-glycerol + UDP-alpha-D-galactose <=> Digalactosyl-diacylglycerol + UDP (R04469, EC 2.4.1.241). Catalysed by digalactosyldiacylglycerol synthase: 141668834.
* 1,2-Diacyl-3-beta-D-galactosyl-sn-glycerol => 1,2-Diacyl-3-O-[beta-D-galactosyl-(1->6)-beta-D-galactosyl]-sn-glycerol. 2 1,2-Diacyl-3-beta-D-galactosyl-sn-glycerol <=> 1,2-Diacyl-3-O-[beta-D-galactosyl-(1->6)-beta-D-galactosyl]-sn-glycerol + 1,2-Diacyl-sn-glycerol (R04472, EC 2.4.1.184). Catalysed by galactolipid galactosyltransferase: 141676620.
* 1,2-Diacyl-sn-glycerol => Triacylglycerol. Phospholipid + 1,2-Diacyl-sn-glycerol <=> Lysophospholipid + Triacylglycerol (R05333, EC 2.3.1.158). Catalysed by phospholipid:diacylglycerol acyltransferase: 141682469.
* D-Glyceraldehyde <=> D-Glycerate. D-Glyceraldehyde + NAD+ + H2O <=> D-Glycerate + NADH + H+ (R01752, EC 1.2.1.3). Catalysed by aldehyde dehydrogenase (NAD+): 141667324; aldehyde dehydrogenase family 7 member A1: 141683373.
* D-Glycerate => 3-Phospho-D-glycerate. ATP + D-Glycerate <=> ADP + 3-Phospho-D-glycerate (R01514, EC 2.7.1.31). Catalysed by D-glycerate 3-kinase: 141723825.
* Glycerol <=> D-Glyceraldehyde. Glycerol + NADP+ <=> D-Glyceraldehyde + NADPH + H+ (R01041, EC 1.1.1.2). Catalysed by alcohol dehydrogenase (NADP+): 141718481, 141724832.

## Modules complete in this genome
* Sulfoquinovosyldiacylglycerol (SQDG) biosynthesis, glucose-1P => SQDG (M01048)
